One subsystem of Gut microbiome atlas model msp_0918, a genome-scale metabolic model of unclassified Prevotella (metagenomic species pangenome msp_0918): 16 reactions.
The model file names no subsystems; reactions are grouped by the subsystem or pathway that their identifiers have in BiGG, VMH, KEGG or MetaCyc, so a group may be only a fragment of its pathway.

1. NAD+ phosphohydrolase, EC 3.6.1.22, 3.6.1.9
   H2O + NAD => AMP + Nicotinamide ribonucleotide  (cytosol)

2. ATP:nicotinamide-nucleotide adenylyltransferase, EC 2.7.7.1, 2.7.7.18
   ATP + Nicotinamide ribonucleotide <=> NAD + PPi  (cytosol)

3. Nicotinamide-D-ribonucleotide amidohydrolase, EC 3.5.1.42
   H2O + Nicotinamide ribonucleotide => NH3 + Nicotinate ribonucleotide  (cytosol)

4. Nicotinate D-ribonucleotide:pyrophosphate phosphoribosyltransferase, EC 2.4.2.11
   PPi + Nicotinate ribonucleotide <=> H+ + PRPP + Niacin  (cytosol)

5. Nicotinate-nucleotide:pyrophosphate phosphoribosyltransferase, EC 2.4.2.19
   CO2 + PPi + Nicotinate ribonucleotide <=> 2 H+ + PRPP + Quinolinate  (cytosol)

6. Nicotinate D-ribonucleoside:orthophosphate ribosyltransferase, EC 2.4.2.1
   Phosphate + Nicotinate D-ribonucleoside <=> Niacin + Ribose 1-phosphate  (cytosol)

7. N-Ribosylnicotinamide:orthophosphate ribosyltransferase, EC 2.4.2.1
   Phosphate + N-Ribosylnicotinamide <=> Nicotinamide + Ribose 1-phosphate  (cytosol)

8. ATP:nicotinamide-nucleotide adenylyltransferase, EC 2.7.7.1, 2.7.7.18
   ATP + Nicotinate ribonucleotide <=> PPi + Deamido-NAD  (cytosol)

9. Deamido-NAD+:L-glutamine amido-ligase (AMP-forming), EC 6.3.5.1
   H2O + ATP + L-Glutamine + Deamido-NAD => NAD + PPi + AMP + L-Glutamate  (cytosol)

10. Deamino-NAD+ nucleotidohydrolase, EC 3.6.1.9, 3.6.1.22
   H2O + Deamido-NAD => AMP + Nicotinate ribonucleotide  (cytosol)

11. Nicotinate D-ribonucleotide phosphohydrolase, EC 3.1.3.5
   H2O + Nicotinate ribonucleotide => Phosphate + H+ + Nicotinate D-ribonucleoside  (cytosol)

12. Nicotinamide ribonucleotide phosphohydrolase, EC 3.1.3.5
   H2O + Nicotinamide ribonucleotide => Phosphate + H+ + N-Ribosylnicotinamide  (cytosol)

13. ATP:NAD+ 2'-phosphotransferase, EC 2.7.1.23
   ATP + NAD => NADP + ADP  (cytosol)

14. L-aspartate oxidase, EC 1.4.3.16
   O2 + L-Aspartate => H2O2 + H+ + Iminoaspartate  (cytosol)

15. quinolinate synthase, EC 2.5.1.72
   Glycerone-phosphate + Iminoaspartate => 2 H2O + Phosphate + H+ + Quinolinate  (cytosol)

16. nicotinate:NADP+ 6-oxidoreductase (hydroxylating), EC 1.17.1.5
   NADPH + H+ + 6-Hydroxynicotinate => H2O + NADP + Niacin  (cytosol)

Subsystem: Nicotinate and nicotinamide metabolism